Pathway: Acarbose and validamycin biosynthesis - Thermoanaerobacter italicus
KEGG pathway tit00525
Organism: Thermoanaerobacter italicus (Prokaryotes > Bacteria > Clostridia > Thermoanaerobacter)
The steps and any description are KEGG's general ones. This genome's genes are matched to them by orthology.
Class: Metabolism > Biosynthesis of other secondary metabolites

Reactions:
- D-Glucose 1-phosphate => dTDP-glucose. dTTP + D-Glucose 1-phosphate <=> Diphosphate + dTDP-glucose (R02328, EC 2.7.7.24). Catalysed by glucose-1-phosphate thymidylyltransferase: Thit_0653.
- dTDP-glucose => dTDP-4-oxo-6-deoxy-D-glucose. dTDP-glucose <=> dTDP-4-oxo-6-deoxy-D-glucose + H2O (R06513, EC 4.2.1.46). Catalysed by dTDP-glucose 4,6-dehydratase: Thit_0652.
